RNA processing > pre-mRNA splicing > U2-type-intron-specific major spliceosome > U1 small nuclear ribonucleoprotein particle (snRNP) > protein factor (U1-70K)
Oryza alta, MapMan bin assignment (PLAZA 5.0)

Identifier: 16.2.1.1.1
Parent bin: RNA processing > pre-mRNA splicing > U2-type-intron-specific major spliceosome > U1 small nuclear ribonucleoprotein particle (snRNP)

Genes assigned to this bin (6):
- GWHGAZTO061639
- GWHGAZTO009320
- GWHGAZTO007301
- GWHGAZTO059655
- GWHGAZTO061638
- GWHGAZTO009321
